NADH dehydrogenase in Methyloprofundus sp.

Genome GCA_016592635.1 (Gammaproteobacteria); 5 of 15 orthologous groups present.

- NuoC, NADH:ubiquinone oxidoreductase 27 kD subunit (chain C) (COG0852; EC 7.1.1.2): methR_P1113 (BCG63403.1, 527 aa)
  a ubiquinone + NADH + 5 H(+)(in) = a ubiquinol + NAD(+) + 4 H(+)(out)
- NuoG, NADH dehydrogenase/NADH:ubiquinone oxidoreductase 75 kD subunit (chain G) (COG1034; EC 7.1.1.2): methR_P2293 (BCG64509.1, 239 aa)
  a ubiquinone + NADH + 5 H(+)(in) = a ubiquinol + NAD(+) + 4 H(+)(out)
- NuoI, Formate hydrogenlyase subunit 6/NADH:ubiquinone oxidoreductase 23 kD subunit (chain I) (COG1143; EC 7.1.1.2): methR_P2471 (BCG64680.1, 81 aa)
  a ubiquinone + NADH + 5 H(+)(in) = a ubiquinol + NAD(+) + 4 H(+)(out)
- NuoF, NADH:ubiquinone oxidoreductase, NADH-binding 51 kD subunit (chain F) (COG1894; EC 7.1.1.2): methR_P2292 (BCG64508.1, 593 aa), methR_P2307 (BCG64523.1, 582 aa)
  a ubiquinone + NADH + 5 H(+)(in) = a ubiquinol + NAD(+) + 4 H(+)(out)
- NuoE, NADH:ubiquinone oxidoreductase 24 kD subunit (chain E) (COG1905; EC 7.1.1.2): methR_P2292 (BCG64508.1, 593 aa), methR_P2307 (BCG64523.1, 582 aa)
  a ubiquinone + NADH + 5 H(+)(in) = a ubiquinol + NAD(+) + 4 H(+)(out)
Not found in this genome: NuoB (COG0377), NuoD (COG0649), NuoK (COG0713), NuoA (COG0838), NuoJ (COG0839), NuoH (COG1005), NuoN (COG1007), NuoM (COG1008), NuoL (COG1009), NDUFA12 (COG3761)
